Glycogen biosynthesis in Pseudonocardia kunmingensis

Class: Glycan biosynthesis. Proteins placed by automatic annotation (unreviewed entries).

Member: glucose-1-phosphate adenylyltransferase (EC 2.7.7.27). Genes: glgC (FB558_8202, A0A543CZ12)
  alpha-D-glucose 1-phosphate + ATP + H(+) = ADP-alpha-D-glucose + diphosphate [RHEA:12120]
Member: maltokinase (EC 2.7.1.175). Genes: FB558_1715 (A0A543E025)
  D-maltose + ATP = alpha-maltose 1-phosphate + ADP + H(+) [RHEA:31915]
Other members. Genes: glgB (FB558_1720, A0A543E014)
